Lysine metabolism in Polynucleobacter cosmopolitanus MWH MoIso2
Subsystem of EMBL GEMs Polynucleobacter cosmopolitanus MWH MoIso2, a genome-scale metabolic model of Polynucleobacter cosmopolitanus MWH MoIso2. It holds 11 reactions and 3 genes.
The model file names no subsystems; reactions are grouped by the subsystem or pathway that their identifiers have in BiGG, VMH, KEGG or MetaCyc, so a group may be only a fragment of its pathway.

1. 2 aminoadipate transaminase, EC 2.6.1.39
   L-Glutamate + 2 Oxoadipate <=> 2-Oxoglutarate + L 2 Aminoadipate  (cytosol)

2. Lysine racemase, EC 5.1.1.9
   L-Lysine <=> D-Lysine  (cytosol)

3. D Lysinepyruvate aminotransferase
   Pyruvate + D-Lysine <=> D-Alanine + 6-Amino-2-oxohexanoate  (cytosol)

4. PPD2CSPp spontaneous cyclization reaction
   6-Amino-2-oxohexanoate <=> H2O + Delta1-Piperideine-2-carboxylate  (cytosol)

5. L PipecolateNADP 2 oxidoreductase, EC 1.5.1.21
   H+ + NADPH + Delta1-Piperideine-2-carboxylate => NADP+ + L-Pipecolate  (cytosol)

6. L Pipecolateoxygen 1 6 oxidoreductase, EC 1.5.3.7
   O2 + L-Pipecolate => H+ + Hydrogen peroxide + 2,3,4,5-Tetrahydropyridine-2-carboxylate  (cytosol)

7. AAPSAS, EC 1.2.1.31, 1.4.1.18
   H+ + H2O + 2,3,4,5-Tetrahydropyridine-2-carboxylate <=> L 2 Aminoadipate 6 semialdehyde  (cytosol)

8. L-aminoadipate-semialdehyde dehydrogenase (NADH), EC 1.2.1.31
   H2O + NAD+ + L 2 Aminoadipate 6 semialdehyde => 2 H+ + NADH + L 2 Aminoadipate  (cytosol)

9. 2 Oxoadipatelipoamde 2 oxidoreductase decarboxylating and acceptor succinylating, EC 1.2.4.2
   H+ + 2 Oxoadipate + Lipoamide => CO2 + S-Glutaryldihydrolipoamide  (cytosol)
   Genes: WP_089516013.1

10. Glutaryl CoAdihydrolipoamide S succinyltransferase, EC 2.3.1.61
   CoA + S-Glutaryldihydrolipoamide => Dihydrolipoamide + Glutaryl-CoA  (cytosol)
   Genes: WP_089516014.1

11. Glutaryl-CoA dehydrogenase (citosol), EC 1.3.99.7
   FAD + H+ + Glutaryl-CoA => Crotonoyl-CoA + CO2 + FADH2  (cytosol)
   Genes: WP_089515903.1